One subsystem of EMBL GEMs Janibacter melonis CD11 4, a genome-scale metabolic model of Janibacter melonis CD11 4: 5 reactions and 5 genes.
The model file names no subsystems; reactions are grouped by the subsystem or pathway that their identifiers have in BiGG, VMH, KEGG or MetaCyc, so a group may be only a fragment of its pathway.

- O2 + Catechol => 2-Hydroxymuconate semialdehyde in the cytosol. Catechol 2 3 dioxygenase (EC 1.13.11.2), encoded by WP_068270907.1.
- H2O + NAD+ + 2-Hydroxymuconate semialdehyde => 3 H+ + NADH + 2-Hydroxymuconate in the cytosol. 2 Hydroxymuconate semialdehyde (EC 1.2.1.85), encoded by WP_068270948.1.
- 2-Hydroxymuconate <=> 4-oxalocrotonate in the cytosol. 4 oxalocrotonate tautomerase (EC 5.3.2.6), encoded by WP_068270945.1.
- H+ + 4-oxalocrotonate => CO2 + 2-Oxopent-4-enoate in the cytosol. 4 oxalocrotonate decarboxylase, encoded by WP_083968520.1.
- H2O + 2-Hydroxymuconate semialdehyde => Formate + 2 H+ + 2-Oxopent-4-enoate in the cytosol. 2 hydroxymuconic semi aldehyde (EC 3.7.1.9), encoded by WP_068270930.1.

Subsystem: Aromatic Compounds Degradation, Toluene Pathway